Organism: Spirochaeta lutea. Proteins placed by automatic annotation (unreviewed entries).

Sub-pathway: sn-glycerol 3-phosphate from glycerol
Step 1 of 1: glycerol kinase (EC 2.7.1.30). Genes: glpK (DC28_03725, A0A098R143)
  glycerol + ATP = sn-glycerol 3-phosphate + ADP + H(+) [RHEA:21644]

Pathway: glycerol degradation via glycerol kinase pathway (polyol metabolism) in Spirochaeta lutea.
